Organism: Marchantia polymorpha
Source: MapMan bin assignment (MapMan store resource 538)

SNF1-related SnRK1 complex (10):
mapoly0002s0309, mapoly0009s0230, mapoly0027s0183, mapoly0038s0082, mapoly0051s0005, mapoly0118s0039, mapoly0126s0046, mapoly0158s0025, mapoly0160s0010, mapoly1745s0001

SNF1-related (2):
mapoly0011s0096, mapoly0061s0075

SNF1-related (2):
mapoly0005s0039, mapoly0025s0017

Subgroup 4 (7):
mapoly0004s0215, mapoly0007s0233, mapoly0017s0021, mapoly0089s0009, mapoly0098s0040, mapoly0214s0015, mapolyy_a0006

Subgroup 5 (1):
mapoly0016s0157

Subgroup 9 (2):
mapoly0028s0019, mapoly0069s0064

MapMan bin: Protein modification > phosphorylation > CAMK protein kinase superfamily
Identifier: 18.4.5
Parent bin: Protein modification > phosphorylation
Child terms with annotated genes: Protein modification > phosphorylation > CAMK protein kinase superfamily > SNF1-related SnRK1 kinase complex (10); Protein modification > phosphorylation > CAMK protein kinase superfamily > SNF1-related protein kinase (SnRK2) (2); Protein modification > phosphorylation > CAMK protein kinase superfamily > SNF1-related protein kinase (SnRK3) (2); Protein modification > phosphorylation > CAMK protein kinase superfamily > protein kinase (CDPK) (7); Protein modification > phosphorylation > CAMK protein kinase superfamily > protein kinase (CRK) (1); Protein modification > phosphorylation > CAMK protein kinase superfamily > protein kinase (GRIK) (2)
